# Cytoskeleton organisation > microfilament network > myosin microfilament-based motor protein activities > class XI myosin

Organism: Trifolium pratense
Source: MapMan bin assignment (PLAZA 5.0)

Genes assigned to this bin (7):
TPR.G13093, TPR.G9442, TPR.G3566, TPR.G9045, TPR.G3639, TPR.G22851, TPR.G30854

Identifier: 20.2.4.1
Parent bin: Cytoskeleton organisation > microfilament network > myosin microfilament-based motor protein activities
